Pathway: Polyketide sugar unit biosynthesis - Proteus terrae subsp. cibarius
KEGG pathway pcib00523
Organism: Proteus terrae subsp. cibarius (Prokaryotes > Bacteria > Enterobacteria > Proteus)
The steps and any description are KEGG's general ones. This genome's genes are matched to them by orthology.
Class: Metabolism > Metabolism of terpenoids and polyketides

[dTDP-L-Rha biosynthesis, Glc-1P => dTDP-L-Rha (module M00793, partly present)]
Step 1: D-Glucose 1-phosphate => dTDP-glucose. dTTP + D-Glucose 1-phosphate <=> Diphosphate + dTDP-glucose (R02328, EC 2.7.7.24). Catalysed by glucose-1-phosphate thymidylyltransferase: rfbA (F9282_00985), rfbA (F9282_00320).
Step 2: dTDP-glucose => dTDP-4-oxo-6-deoxy-D-glucose. dTDP-glucose <=> dTDP-4-oxo-6-deoxy-D-glucose + H2O (R06513, EC 4.2.1.46). Catalysed by dTDP-glucose 4,6-dehydratase: rffG (F9282_00980).
Step 3: dTDP-4-oxo-6-deoxy-D-glucose => dTDP-4-dehydro-beta-L-rhamnose. Reaction R06514. No gene is listed for this step.
Step 4: dTDP-4-dehydro-beta-L-rhamnose => dTDP-L-rhamnose. Reaction R02777. No gene is listed for this step.
